# Integrated stress response (ISR) signaling pathway - Glycomyces sp. TRM65418
KEGG pathway gly04156
Organism: Glycomyces sp. TRM65418 (Prokaryotes > Bacteria > Actinomycetota > Glycomyces)
Projected from a reference pathway through KEGG orthologs, so not all of it need apply to this organism.
Class: Cellular Processes > Cell growth and death

## Genes
K3N28_04575: HSP90 family protein [K04079]
K3N28_04355: tRNA-Ile [K14230]
K3N28_11640: tRNA-Met [K14230]
K3N28_22195: tRNA-Met [K14230]
dnaK (K3N28_16225): molecular chaperone DnaK [K04043]
groL (K3N28_10500): chaperonin GroEL [K04077; EC 5.6.1.7]
groL (K3N28_11370): chaperonin GroEL [K04077; EC 5.6.1.7]
